Transferases: acyltransferases (EC 2.3) in the metabolic network rhea_NEIMB of Neisseria meningitidis serogroup B (strain ATCC BAA-335 / MC58)

- beta-ketoacyl-[acyl-carrier-protein] synthase III: 3-oxobutanoyl-[ACP] + CoA + CO2 <=> acetyl-CoA + carboxyacetyl-[acyl-carrier protein] [generic compartment 1]. Genes: NMB1916. EC 2.3.1.180
- lysine/arginine leucyltransferase: N-terminal L-lysyl-[protein] + L-Leucyl-tRNA(Leu) <=> N-terminal L-leucyl-L-lysyl-[protein] + tRNA(Leu) [generic compartment 1]. Genes: NMB0206. EC 2.3.2.6
- lipoyl(octanoyl) transferase: octanoyl-[ACP] + L-lysyl-[protein] <=> holo-[ACP] + N(6)-octanoyl-L-lysyl-[protein] [generic compartment 1]. Genes: NMB1217. EC 2.3.1.181
- 1-acylglycerol-3-phosphate O-acyltransferase: CoA + a 1,2-diacyl-sn-glycero-3-phosphate <=> a 1-acyl-sn-glycero-3-phosphate + an acyl-CoA [generic compartment 1]. Genes: NMB1294. EC 2.3.1.51
- N(6)-L-threonylcarbamoyladenine synthase: adenosine(37) in tRNA + L-threonylcarbamoyladenylate <=> N(6)-L-threonylcarbamoyladenosine(37) in tRNA + AMP [generic compartment 1]. Genes: NMB1802. EC 2.3.1.234
- 8-amino-7-oxononanoate synthase: holo-[ACP] + CO2 + (8S)-8-amino-7-oxononanoate <=> 6-carboxyhexanoyl-[ACP] + L-alanine [generic compartment 1]. Genes: NMB0472. EC 2.3.1.47
- phosphate acyltransferase: a fatty acyl-[ACP] + phosphate <=> holo-[ACP] + an acyl phosphate [generic compartment 1]. Genes: NMB1913. EC 2.3.1.274
- lysine/arginine leucyltransferase: an N-terminal L-alpha-aminoacyl-[protein] + L-Phenylalanyl-tRNA(Phe) <=> an N-terminal L-phenylalanyl-L-alpha-aminoacyl-[protein] + tRNA(Phe) [generic compartment 1]. Genes: NMB0206. EC 2.3.2.6
- apolipoprotein N-acyltransferase: N-terminal S-1,2-diacyl-sn-glyceryl-L-cysteinyl-[lipoprotein] + a glycerophospholipid <=> N-acyl-S-1,2-diacyl-sn-glyceryl-L-cysteinyl-[lipoprotein] + a 2-acyl-sn-glycero-3-phospholipid [generic compartment 1]. Genes: NMB0713. EC 2.3.1.269
- lysine/arginine leucyltransferase: N-terminal L-leucyl-L-arginyl-[protein] + tRNA(Leu) <=> N-terminal L-arginyl-[protein] + L-Leucyl-tRNA(Leu) [generic compartment 1]. Genes: NMB0206. EC 2.3.2.6
- UDP-3-O-(3-hydroxymyristoyl)glucosamine N-acyltransferase: holo-[ACP] + a UDP-2-N,3-O-bis[(3R)-3-hydroxyacyl]-alpha-D-glucosamine <=> a (3R)-hydroxyacyl-[ACP] + a UDP-3-O-[(3R)-3-hydroxyacyl]-alpha-D-glucosamine [generic compartment 1]. Genes: NMB0180. EC 2.3.1.191
- homoserine O-succinyltransferase: succinyl-CoA + L-homoserine <=> CoA + O-succinyl-L-homoserine [generic compartment 1]. Genes: NMB0940. EC 2.3.1.46
- 2-isopropylmalate synthase: acetyl-CoA + 3-methyl-2-oxobutanoate + H2O <=> CoA + H(+) + (2S)-2-isopropylmalate [generic compartment 1]. Genes: NMB1070. EC 2.3.3.13
- 2,3,4,5-tetrahydropyridine-2,6-dicarboxylate N-succinyltransferase: succinyl-CoA + (S)-2,3,4,5-tetrahydrodipicolinate + H2O <=> CoA + (S)-2-succinylamino-6-oxoheptanedioate [generic compartment 1]. Genes: NMB0335. EC 2.3.1.117
- glutamate N-acetyltransferase: N-acetyl-L-glutamate + L-ornithine <=> L-glutamate + N(2)-acetyl-L-ornithine [generic compartment 1]. Genes: NMB2005. EC 2.3.1.35
- glucosamine-1-phosphate N-acetyltransferase: acetyl-CoA + alpha-D-glucosamine 1-phosphate <=> CoA + N-acetyl-alpha-D-glucosamine 1-phosphate + H(+) [generic compartment 1]. Genes: NMB0038. EC 2.3.1.157
- acyl phosphate:glycerol-3-phosphate acyltransferase: a 1-acyl-sn-glycero-3-phosphate + phosphate <=> an acyl phosphate + sn-glycerol 3-phosphate [generic compartment 1]. Genes: NMB1062. EC 2.3.1.275
- amino-acid N-acetyltransferase: acetyl-CoA + L-glutamate <=> CoA + N-acetyl-L-glutamate + H(+) [generic compartment 1]. Genes: NMB1876 or NMB2005. EC 2.3.1.1
- acyl-[acyl-carrier-protein]--UDP-N-acetylglucosamine O-acyltransferase: holo-[ACP] + a UDP-3-O-[(3R)-3-hydroxyacyl]-N-acetyl-alpha-D-glucosamine <=> a (3R)-hydroxyacyl-[ACP] + UDP-N-acetyl-alpha-D-glucosamine [generic compartment 1]. Genes: NMB0178. EC 2.3.1.129
